Organism: Oryza sativa Japonica Group
Source: MapMan bin assignment (MapMan store resource 541)

Genes assigned to this bin (4):
LOC4333528, LOC4347844, LOC4343669, LOC9271195

MapMan bin: Solute transport > carrier-mediated transport > MFS superfamily > OCT family > nicotinate transporter (NiaP)
Identifier: 24.2.2.3.1
Parent bin: Solute transport > carrier-mediated transport > MFS superfamily > OCT family
